Pathway: Inositol phosphate metabolism - Labilithrix luteola
KEGG pathway llu00562
Organism: Labilithrix luteola (Prokaryotes > Bacteria > Myxococcota > Labilithrix)
Projected from a reference pathway through KEGG orthologs, so not all of it need apply to this organism.
Only part of this genome's gene assignments is listed here.
Class: Metabolism > Carbohydrate metabolism

Reactions
  1D-myo-Inositol 3-phosphate => myo-Inositol. 1D-myo-Inositol 3-phosphate + H2O <=> myo-Inositol + Orthophosphate (R01187, EC 3.1.3.25). Catalysed by myo-inositol-1(or 4)-monophosphatase: AKJ09_02871.
  1-Phosphatidyl-D-myo-inositol => Inositol 1-phosphate. 1-Phosphatidyl-D-myo-inositol + H2O <=> Inositol 1-phosphate + 1,2-Diacyl-sn-glycerol (R03332, EC 3.1.4.3). Catalysed by phospholipase C: AKJ09_00110, AKJ09_05007, AKJ09_05162, AKJ09_11279.
  Inositol 1-phosphate => myo-Inositol. Inositol 1-phosphate + H2O <=> myo-Inositol + Orthophosphate (R01185, EC 3.1.3.25). Catalysed by myo-inositol-1(or 4)-monophosphatase: AKJ09_02871.
  3-Oxopropanoate => Acetyl-CoA. 3-Oxopropanoate + CoA + NAD+ <=> Acetyl-CoA + CO2 + NADH + H+ (R00705, EC 1.2.1.18, 1.2.1.27). Catalysed by malonate-semialdehyde dehydrogenase (acetylating) / methylmalonate-semialdehyde dehydrogenase: AKJ09_08949.
  3-Oxopropanoate => Acetyl-CoA. 3-Oxopropanoate + CoA + NADP+ <=> Acetyl-CoA + CO2 + NADPH + H+ (R00706, EC 1.2.1.18). Catalysed by malonate-semialdehyde dehydrogenase (acetylating) / methylmalonate-semialdehyde dehydrogenase: AKJ09_08949.
  Glycerone phosphate => D-Glyceraldehyde 3-phosphate. D-Glyceraldehyde 3-phosphate <=> Glycerone phosphate (R01015, EC 5.3.1.1). Catalysed by triosephosphate isomerase (TIM): AKJ09_07476.
  myo-Inositol => 1D-myo-Inositol 3-phosphate. ATP + myo-Inositol <=> ADP + 1D-myo-Inositol 3-phosphate (R07279, EC 2.7.1.64). Catalysed by 1D-myo-inositol 3-kinase: AKJ09_01638.
  myo-Inositol 4-phosphate => myo-Inositol. myo-Inositol 4-phosphate + H2O <=> myo-Inositol + Orthophosphate (R01186, EC 3.1.3.25). Catalysed by myo-inositol-1(or 4)-monophosphatase: AKJ09_02871.
  D-Glucose 6-phosphate <=> 1D-myo-Inositol 3-phosphate (R07324, EC 5.5.1.4). Catalysed by myo-inositol-1-phosphate synthase: AKJ09_05895, AKJ09_09993.

Other genes on the map
  AKJ09_07146: putative acid phosphatase [K21302; EC 3.1.3.64]
